Pathway: Polyketide sugar unit biosynthesis - Caldithrix abyssi
KEGG pathway caby00523
Organism: Caldithrix abyssi (Prokaryotes > Bacteria > Calditrichota > Caldithrix)
Projected from a reference pathway through KEGG orthologs, so not all of it need apply to this organism.
Class: Metabolism > Metabolism of terpenoids and polyketides

dTDP-L-Rha biosynthesis, Glc-1P => dTDP-L-Rha (module M00793, complete in this genome)
1. D-Glucose 1-phosphate => dTDP-glucose. dTTP + D-Glucose 1-phosphate <=> Diphosphate + dTDP-glucose (R02328, EC 2.7.7.24). Catalysed by glucose-1-phosphate thymidylyltransferase: Cabys_3363.
2. dTDP-glucose => dTDP-4-oxo-6-deoxy-D-glucose. dTDP-glucose <=> dTDP-4-oxo-6-deoxy-D-glucose + H2O (R06513, EC 4.2.1.46). Catalysed by dTDP-glucose 4,6-dehydratase: Cabys_2330.
3. dTDP-4-oxo-6-deoxy-D-glucose <=> dTDP-4-dehydro-beta-L-rhamnose (R06514, EC 5.1.3.13). Catalysed by dTDP-4-dehydrorhamnose 3,5-epimerase: Cabys_1013.
4. dTDP-4-dehydro-beta-L-rhamnose => dTDP-L-rhamnose. dTDP-L-rhamnose + NADP+ <=> dTDP-4-dehydro-beta-L-rhamnose + NADPH + H+ (R02777, EC 1.1.1.133). Catalysed by dTDP-4-dehydrorhamnose reductase: Cabys_3718, Cabys_3708.

Compounds on the reference map, across all species
D-Glucose 1-phosphate; dTDP-4-dehydro-beta-L-rhamnose; dTDP-glucose; dTDP-6-deoxy-beta-L-talose; dTDP-L-rhamnose; dTDP-4-amino-4,6-dideoxy-D-glucose; dTDP-D-glucuronate; dTDP-3,4-dioxo-2,6-dideoxy-D-glucose; dTDP-D-fucose; dTDP-4-dimethylamino-4,6-dideoxy-5-C-methyl-D-allose; dTDP-4-oxo-5-C-methyl-L-rhamnose; dTDP-4-amino-4,6-dideoxy-5-C-methyl-D-allose; dTDP-4-oxo-6-deoxy-D-glucose; dTDP-3-oxo-6-deoxy-D-glucose; dTDP-3-oxo-4,6-dideoxy-D-glucose; dTDP-3-amino-3,4,6-trideoxy-D-glucose; dTDP-D-desosamine; dTDP-6-deoxy-D-allose; dTDP-3-methyl-4-oxo-2,6-dideoxy-L-allose; dTDP-L-mycarose; Maltol; dTDP-L-megosamine; dTDP-L-olivose; dTDP-L-oleandrose; dTDP-4-oxo-2,6-dideoxy-D-glucose; dTDP-3-amino-3,6-dideoxy-D-glucose; dTDP-4-oxo-6-deoxy-D-allose; dTDP-4-oxo-2,6-dideoxy-L-mannose; dTDP-4-oxo-2,6-dideoxy-D-allose; dTDP-D-mycaminose; dTDP-3-amino-2,3,6-trideoxy-4-keto-D-glucose; dTDP-5-dimethyl-L-lyxose; dTDP-3-oxo-2,6-dideoxy-D-glucose; dTDP-2,6-dideoxy-D-kanosamine; dTDP-D-angolosamine; dTDP-4-oxo-2,3,6-trideoxy-D-glucose; dTDP-4-amino-2,3,4,6-tetradeoxy-D-glucose; dTDP-D-forosamine; dTDP-3-methyl-4-oxo-2,6-dideoxy-D-glucose; dTDP-3-amino-3,6-dideoxy-alpha-D-galactopyranose; dTDP-3-dimethylamino-3,6-dideoxy-alpha-D-galactopyranose; dTDP-3-dehydro-6-deoxy-alpha-D-galactopyranose; dTDP-3-acetamido-3,6-dideoxy-alpha-D-galactopyranose; dTDP-alpha-D-fucofuranose; dTDP-3-O-methyl-4-oxo-2,6-dideoxy-L-mannose; dTDP-3-N,N-dimethylamino-2,3,6-trideoxy-4-keto-D-glucose; dTDP-3-N,N-dimethylamino-4-oxo-2,3,6-trideoxy-L-allose; dTDP-4-hydroxyamino-4,6-dideoxy-alpha-D-glucose; dTDP-4-deoxy-4-thio-alpha-D-digitoxose; dTDP-3-O-methyl-beta-L-rhamnose; dTDP-4-oxo-alpha-D-xylose; dTDP-4-oxo-2-deoxy-alpha-D-pentos-2-ene; dTDP-4-oxo-2-deoxy-beta-L-xylose; dTDP-4-amino-2,4-dideoxy-beta-L-xylose; dTDP-4-methylamino-2,4-dideoxy-beta-L-xylose; dTDP-4-ethylamino-3-O-methyl-2,4-dideoxy-L-threo-pentopyranose; dTDP-3-methyl-4-oxo-alpha-D-ribopyranose; dTDP-madurosamine

Modules complete in this genome
dTDP-L-Rha biosynthesis, Glc-1P => dTDP-L-Rha (M00793)

Related pathways
Novobiocin biosynthesis; Amino sugar and nucleotide sugar metabolism; Streptomycin biosynthesis
